# Chromatin organisation > DNA methylation > RNA-directed DNA methylation (RdDM) pathway > RNA polymerase-V auxiliary factor (KTF1/SPT5L)

Organism: Schrenkiella parvula
Source: MapMan bin assignment (PLAZA 5.0)

Genes assigned to this bin (1):
- Sp6g38450

Identifier: 12.5.1.5
Parent bin: Chromatin organisation > DNA methylation > RNA-directed DNA methylation (RdDM) pathway
